Endocytosis - Capsella rubella (pink shepherd's-purse)
KEGG pathway crb04144
Organism: Capsella rubella (pink shepherd's-purse) (Eukaryotes > Plants > Eudicots > Mustard family)
Projected from a reference pathway through KEGG orthologs, so not all of it need apply to this organism.
Class: Cellular Processes > Transport and catabolism

Interactions and regulation (reference wiring, genes placed by orthology):
- 17882443 [CHMP5]/17893647 [CHMP5] binds 17889973 [VPS4].
- 17889973 [VPS4] binds 17879347 [VTA1].
- 17886031 [CHMP7] binds 111830708 [CHMP4A_B]/17880430 [CHMP4A_B]/17891691 [CHMP4A_B].
- 111830708 [CHMP4A_B]/17880430 [CHMP4A_B]/17891691 [CHMP4A_B] binds 17899395 [PDCD6IP].
- 17894770 [CHMP1]/17896805 [CHMP1] binds the complex of 17889973 [VPS4] + 17879347 [VTA1] and 17874880 [CHMP2A]/17893737 [CHMP2A]/17898445 [CHMP2B].

Genes:
- 17883313: putative phosphatidylinositol 4-phosphate 5-kinase 11 [K00889; EC 2.7.1.68]
- 17886626: phosphatidylinositol 4-phosphate 5-kinase 4 [K00889; EC 2.7.1.68]
- 17888723: phosphatidylinositol 4-phosphate 5-kinase 3 isoform X2 [K00889; EC 2.7.1.68]
- 17889947: phosphatidylinositol 4-phosphate 5-kinase 5 [K00889; EC 2.7.1.68]
- 17892458: phosphatidylinositol 4-phosphate 5-kinase 9 [K00889; EC 2.7.1.68]
- 17893473: phosphatidylinositol 4-phosphate 5-kinase 6 [K00889; EC 2.7.1.68]
- 17894105: phosphatidylinositol 4-phosphate 5-kinase 8 [K00889; EC 2.7.1.68]
- 17895859: phosphatidylinositol 4-phosphate 5-kinase 2 [K00889; EC 2.7.1.68]
- 17897100: phosphatidylinositol 4-phosphate 5-kinase 1 [K00889; EC 2.7.1.68]
- 17898242: phosphatidylinositol 4-phosphate 5-kinase 10 [K00889; EC 2.7.1.68]
- 17900441: phosphatidylinositol 4-phosphate 5-kinase 7 isoform X1 [K00889; EC 2.7.1.68]
- 17880551: phospholipase D delta isoform X1 [K01115; EC 3.1.4.4]
- 17883029: phospholipase D alpha 3 [K01115; EC 3.1.4.4]
- 17884420: phospholipase D gamma 1 isoform X1 [K01115; EC 3.1.4.4]
- 17890254: phospholipase D beta 1 isoform X2 [K01115; EC 3.1.4.4]
- 17891175: phospholipase D zeta 2 [K01115; EC 3.1.4.4]
- 17891999: phospholipase D zeta 1 isoform X1 [K01115; EC 3.1.4.4]
- 17892276: phospholipase D alpha 1 [K01115; EC 3.1.4.4]
- 17896648: phospholipase D alpha 2 [K01115; EC 3.1.4.4]
- 17899184: phospholipase D alpha 4 [K01115; EC 3.1.4.4]
- 17894520: dynamin-2B [K01528; EC 3.6.5.5]
- 17898692: dynamin-2A [K01528; EC 3.6.5.5]
- 17890766: LOW QUALITY PROTEIN: clathrin heavy chain 2 [K04646]
- 17891404: clathrin heavy chain 1 [K04646]
- 17896991: clathrin heavy chain 2 [K04646]
- 17882684: AP-2 complex subunit alpha-1 isoform X1 [K11824]
- 17884470: AP-2 complex subunit alpha-2 isoform X1 [K11824]
- 17874642: AP-2 complex subunit mu [K11826]
- 17900236: AP-2 complex subunit sigma [K11827]
- 17883841: clathrin interactor EPSIN 1 [K12471]
- 17884834: uncharacterized protein LOC17884834 [K12471]
- 17886732: clathrin interactor EPSIN 3 isoform X2 [K12471]
- 17889654: clathrin interactor EPSIN 2 [K12471]
- 17879785: senescence/dehydration-associated protein At4g35985, chloroplastic [K19366]
- 17885111: senescence/dehydration-associated protein At3g51250 [K19366]
- 17892137: protein EARLY-RESPONSIVE TO DEHYDRATION 7, chloroplastic [K19366]
- 17886466: LOW QUALITY PROTEIN: actin-related protein 2 [K17260]
- 17900641: actin-related protein 3 [K18584]
- 17888263: actin-related protein 2/3 complex subunit 1A [K05757]
- 17888055: actin-related protein 2/3 complex subunit 2B isoform X2 [K05758]
- 17897234: actin-related protein 2/3 complex subunit 2A [K05758]
- 17895838: actin-related protein 2/3 complex subunit 3 [K05756]
- 17878424: actin-related protein 2/3 complex subunit 4 isoform X1 [K05755]
- 17874795: actin-related protein 2/3 complex subunit 5B [K05754]
- 17883920: actin-related protein 2/3 complex subunit 5A [K05754]
- 17875192: heat shock 70 kDa protein 7, chloroplastic [K03283]
- 17879602: heat shock 70 kDa protein 6, chloroplastic [K03283]
- 17882339: probable mediator of RNA polymerase II transcription subunit 37e [K03283]
- 17883937: probable mediator of RNA polymerase II transcription subunit 37c [K03283]
- 17890695: probable mediator of RNA polymerase II transcription subunit 37c [K03283]
- 17891740: heat shock 70 kDa protein 3 [K03283]
- 17898327: heat shock 70 kDa protein 5 [K03283]
- 17892561: F-actin-capping protein subunit alpha [K10364]
- 17896485: probable F-actin-capping protein subunit beta isoform X2 [K10365]
- 17887020: vacuolar protein sorting-associated protein 29 [K18467]
- 17875231: vacuolar protein sorting-associated protein 26A [K18466]
- 17877658: vacuolar protein sorting-associated protein 26B [K18466]
- 17887527: vacuolar protein sorting-associated protein 35C [K18468]
- 17893587: vacuolar protein sorting-associated protein 35A [K18468]
- 17896624: vacuolar protein sorting-associated protein 35B [K18468]
- 17878923: LOW QUALITY PROTEIN: AMSH-like ubiquitin thioesterase 3 [K11866; EC 3.4.19.12]
- 17898256: AMSH-like ubiquitin thioesterase 2 [K11866; EC 3.4.19.12]
- 17898902: AMSH-like ubiquitin thioesterase 1 [K11866; EC 3.4.19.12]
- 17882121: ras-related protein RABG3a [K07897; EC 3.6.5.2]
- 17888014: ras-related protein RABG2 [K07897; EC 3.6.5.2]
- 17890801: ras-related protein RABG3f [K07897; EC 3.6.5.2]
- 17891076: ras-related protein RABG3c [K07897; EC 3.6.5.2]
- 17897914: ras-related protein RABG3b [K07897; EC 3.6.5.2]
- 17899536: ras-related protein RABG3e [K07897; EC 3.6.5.2]
- 17900583: ras-related protein RABG3d [K07897; EC 3.6.5.2]
- 17883541: protein ELC-like [K12183]
- 17888912: protein ELC-like [K12183]
- 17893490: protein ELC [K12183]
- 111829662: vacuolar protein sorting-associated protein 28 homolog 1 [K12184]
- 17882704: vacuolar protein sorting-associated protein 28 homolog 2 [K12184]
- 17885200: vacuolar protein-sorting-associated protein 37 homolog 1 [K12185]
- 17887942: vacuolar protein-sorting-associated protein 37 homolog 2 [K12185]
- 17877904: vacuolar protein sorting-associated protein 22 homolog 1 [K12188]
- 17874571: vacuolar protein sorting-associated protein 36 isoform X1 [K12190]
- 17881758: vacuolar protein sorting-associated protein 36 [K12190]
- 17878784: vacuolar protein sorting-associated protein 25 [K12189]
- 17877006: vacuolar protein sorting-associated protein 20 homolog 1 [K12195]
- 17881115: vacuolar protein sorting-associated protein 20 homolog 2 [K12195]
- 111830708: vacuolar protein sorting-associated protein 32 homolog 2-like isoform X1 [K12194]
- 17880430: vacuolar protein sorting-associated protein 32 homolog 2 [K12194]
- 17891691: vacuolar protein sorting-associated protein 32 homolog 1 [K12194]
- 17883782: vacuolar protein sorting-associated protein 24 homolog 1 [K12193]
- 17886897: vacuolar protein sorting-associated protein 24 homolog 1 [K12193]
- 17874880: vacuolar protein sorting-associated protein 2 homolog 2 [K12191]
- 17893737: vacuolar protein sorting-associated protein 2 homolog 1 [K12191]
- 17898445: vacuolar protein sorting-associated protein 2 homolog 3 [K12192]
- 17886031: charged multivesicular body protein 7 [K15053]
- 17889973: protein SUPPRESSOR OF K(+) TRANSPORT GROWTH DEFECT 1 [K12196]
- 17879347: protein HOMOLOG OF MAMMALIAN LYST-INTERACTING PROTEIN 5 [K12199]
- 17894770: ESCRT-related protein CHMP1B [K12197]
- 17896805: ESCRT-related protein CHMP1B [K12197]
- 17882443: vacuolar protein sorting-associated protein 60.2 [K12198]
- 17893647: vacuolar protein sorting-associated protein 60.1 [K12198]
- 17899395: vacuolar-sorting protein BRO1 [K12200]
- 17884023: maspardin [K19367]
- 17881408: sorting nexin 1 isoform X1 [K17917]
- 17877175: ras-related protein RABF2a [K07887]
- 17877898: ras-related protein RABF2b [K07887]
- 17887450: ras-related protein RABF1 [K07887]
- 17884032: EH domain-containing protein 2 isoform X1 [K12483]
- 17890573: EH domain-containing protein 1 [K12483]
- 17895132: vacuolar protein sorting-associated protein 45 homolog [K12479]
- 17875130: ras-related protein RABE1c [K07901]
- 17881079: ras-related protein RABE1d isoform X1 [K07901]
- 17885794: ras-related protein RABE1c [K07901]
- 17886462: ras-related protein RABE1a [K07901]
- 17891230: ras-related protein RABE1e [K07901]
- 17893375: ras-related protein RABE1e isoform X1 [K07901]
- 17875714: ras-related protein RABA2d [K07904]
- 17876452: ras-related protein RABA1f [K07904]
- 17876467: ras-related protein RABA1c [K07904]
- 17878880: ras-related protein RABA1d [K07904]
- 17887025: ras-related protein RABA2c [K07904]
- 17891168: ras-related protein RABA1g [K07904]
- 17896994: ras-related protein RABA1a [K07904]
- 17897079: ras-related protein RABA2a [K07904]
- 17898999: ras-related protein RABA1i [K07904]
- 17899810: ras-related protein RABA2b [K07904]
- 17876716: probable ADP-ribosylation factor GTPase-activating protein AGD5 [K12486]
- 17880695: ADP-ribosylation factor GTPase-activating protein AGD12 [K12486]
- 17881594: probable ADP-ribosylation factor GTPase-activating protein AGD13 [K12486]
- 17891194: probable ADP-ribosylation factor GTPase-activating protein AGD11 [K12486]
- 17891466: probable ADP-ribosylation factor GTPase-activating protein AGD15 isoform X3 [K12486]
- 17876974: ADP-ribosylation factor GTPase-activating protein AGD1 [K12489]
- 17881600: LOW QUALITY PROTEIN: ADP-ribosylation factor GTPase-activating protein AGD3 [K12489]
- 17894208: ADP-ribosylation factor GTPase-activating protein AGD2 [K12489]
- 17900097: ADP-ribosylation factor GTPase-activating protein AGD4 isoform X1 [K12489]
- 17885483: probable ADP-ribosylation factor GTPase-activating protein AGD6 [K12492]
- 17889234: ADP-ribosylation factor GTPase-activating protein AGD7 [K12492]
- 17876282: probable ADP-ribosylation factor GTPase-activating protein AGD9 [K12493]
- 17879450: probable ADP-ribosylation factor GTPase-activating protein AGD8 [K12493]
- 17890249: ADP-ribosylation factor GTPase-activating protein AGD10 [K12493]
- 17875598: brefeldin A-inhibited guanine nucleotide-exchange protein 2 [K18442]
- 17878846: brefeldin A-inhibited guanine nucleotide-exchange protein 1 isoform X1 [K18442]
- 17880014: brefeldin A-inhibited guanine nucleotide-exchange protein 4 isoform X1 [K18442]
- 17897722: brefeldin A-inhibited guanine nucleotide-exchange protein 3 [K18442]
- 17879376: ARF guanine-nucleotide exchange factor GNL1 [K18443]
- 17881284: ARF guanine-nucleotide exchange factor GNL2 [K18443]
- 17897608: ARF guanine-nucleotide exchange factor GNOM [K18443]
- 17882694: ADP-ribosylation factor 2-B isoform X2 [K07937]
- 17882985: ADP-ribosylation factor 1-like 2 [K07937]
- 17886386: ADP-ribosylation factor 1 [K07937]
- 17887651: ADP-ribosylation factor 1 [K07937]
- 17888712: ADP-ribosylation factor 1 [K07937]
- 17893113: probable ADP-ribosylation factor At2g15310 [K07937]
- 17893871: ADP-ribosylation factor [K07937]
- 17895689: ADP-ribosylation factor 2-B [K07937]
- 17897114: ADP-ribosylation factor 2-B [K07937]
- 17898691: ADP-ribosylation factor 1 [K07937]
